Thiamine diphosphate biosynthesis in Pedobacter frigoris

Class: Cofactor biosynthesis. Proteins placed by automatic annotation (unreviewed entries).

Sub-pathway: thiamine phosphate from 4-amino-2-methyl-5-diphosphomethylpyrimidine and 4-methyl-5-(2-phosphoethyl)-thiazole
Step 1 of 1: thiamine phosphate synthase (EC 2.5.1.3). Genes: thiE (FA047_11325, A0A4U1CIP8)
  2-[(2R,5Z)-2-carboxy-4-methylthiazol-5(2H)-ylidene]ethyl phosphate + 4-amino-2-methyl-5-(diphosphooxymethyl)pyrimidine + 2 H(+) = thiamine phosphate + CO2 + diphosphate [RHEA:47844]
  4-methyl-5-(2-phosphooxyethyl)-thiazole + 4-amino-2-methyl-5-(diphosphooxymethyl)pyrimidine + H(+) = thiamine phosphate + diphosphate [RHEA:22328]
  2-(2-carboxy-4-methylthiazol-5-yl)ethyl phosphate + 4-amino-2-methyl-5-(diphosphooxymethyl)pyrimidine + 2 H(+) = thiamine phosphate + CO2 + diphosphate [RHEA:47848]

Sub-pathway: thiamine diphosphate from thiamine phosphate
Step 1 of 1: thiamine-phosphate kinase (EC 2.7.4.16). Genes: thiL (FA047_14285, A0A4U1CI15)
  thiamine phosphate + ATP = thiamine diphosphate + ADP [RHEA:15913]

Not placed at a step:
Member: phosphomethylpyrimidine synthase (EC 4.1.99.17). Genes: thiC (FA047_11310, A0A4V5NZ72)
  5-amino-1-(5-phospho-beta-D-ribosyl)imidazole + S-adenosyl-L-methionine = 4-amino-2-methyl-5-(phosphooxymethyl)pyrimidine + CO + 5'-deoxyadenosine + formate + L-methionine + 3 H(+) [RHEA:24840]
Member: thiazole synthase (EC 2.8.1.10). Genes: thiG (FA047_11330, A0A4U1CH72)
  [ThiS sulfur-carrier protein]-C-terminal-Gly-aminoethanethioate + 2-iminoacetate + 1-deoxy-D-xylulose 5-phosphate = [ThiS sulfur-carrier protein]-C-terminal Gly-Gly + 2-[(2R,5Z)-2-carboxy-4-methylthiazol-5(2H)-ylidene]ethyl phosphate + 2 H2O + H(+) [RHEA:26297]
